HSFA7/ HSFA6B-regulatory network-induced by drought and ABA.

Organism: Citrus sinensis
Source: Plant Reactome R-CSI-9623703

Inferred computationally, by protein orthology, from the curated rice pathway; names of forms and residue numbers follow that pathway's proteins.

Part of: Response to Drought
Contains the pathways:
- Abscisic acid (ABA) mediated signaling

Members (sub-pathways included) (22): orange1.1g003951m, orange1.1g006259m, orange1.1g008007m, orange1.1g008868m, orange1.1g008875m, orange1.1g008880m, orange1.1g008890m, orange1.1g009070m, orange1.1g009083m, orange1.1g009092m, orange1.1g009094m, orange1.1g010806m, orange1.1g013188m, orange1.1g013488m, orange1.1g014853m, orange1.1g017860m, orange1.1g017933m, orange1.1g017936m, orange1.1g019901m, orange1.1g020133m, orange1.1g023058m, orange1.1g036852m